Organism: Ovis aries

Ligands in cell-cell communication lists:
APP (Amyloid-beta precursor protein (Fragment)): listed by ConnectomeDB2025; inferred from the human pair; PMID 16118793
CNTN1: listed by ConnectomeDB2025; inferred from the human pair; PMID 14567914
DLL1: listed by ConnectomeDB2025; inferred from the human pair; PMID 10958687, 30289388, 32820046
DLL4: listed by ConnectomeDB2025; inferred from the human pair; PMID 30289388, 32820046
ENSOARG00020002558: listed by ConnectomeDB2025; inferred from the human pair; PMID 19503073
JAG1: listed by ConnectomeDB2025; inferred from the human pair; PMID 10551863, 10958687, 32820046
JAG2: listed by ConnectomeDB2025; inferred from the human pair; PMID 10958687, 32820046
MDK: listed by ConnectomeDB2025; inferred from the human pair; PMID 18469519
MFAP5: listed by ConnectomeDB2025; inferred from the human pair; PMID 32293074
MFNG: listed by ConnectomeDB2025; inferred from the human pair; PMID 11346656

Receptor: NOTCH2